Pathway: Novobiocin biosynthesis - Curtobacterium citreum
KEGG pathway ccit00401
Organism: Curtobacterium citreum (Prokaryotes > Bacteria > Actinomycetota > Curtobacterium)
Projected from a reference pathway through KEGG orthologs, so not all of it need apply to this organism.
Class: Metabolism > Biosynthesis of other secondary metabolites

[Reactions]
* L-Tyrosine <=> 3-(4-Hydroxyphenyl)pyruvate. L-Tyrosine + 2-Oxoglutarate <=> 3-(4-Hydroxyphenyl)pyruvate + L-Glutamate (R00734, EC 2.6.1.1, 2.6.1.9). Catalysed by aspartate aminotransferase: QPK07_06840, QPK07_11395; histidinol-phosphate aminotransferase: hisC (QPK07_01870), QPK07_05700.
* Prephenate => 3-(4-Hydroxyphenyl)pyruvate. Prephenate + NAD+ <=> 3-(4-Hydroxyphenyl)pyruvate + CO2 + NADH + H+ (R01728, EC 1.3.1.12). Catalysed by prephenate dehydrogenase: QPK07_05750.
